Gut microbiome atlas model msp_0192: Lipoic acid metabolism
Organism: unclassified Oscillospiraceae (metagenomic species pangenome msp_0192)
3 reactions.
The model file names no subsystems; reactions are grouped by the subsystem or pathway that their identifiers have in BiGG, VMH, KEGG or MetaCyc, so a group may be only a fragment of its pathway.

- ATP + H+ + Lipoate <=> PPi + Lipoyl-AMP in the cytosol. ATP:lipoate adenylyltransferase (EC 2.7.7.63), no gene assigned.
- Lipoyl-AMP + Apoprotein => AMP + H+ + Protein N6-(lipoyl)lysine in the cytosol. rxn07585 (EC 2.7.7.63), no gene assigned.
- 2 S-Adenosyl-L-methionine + 2 S + Protein N6-(octanoyl)lysine => 2 L-Methionine + 2 5'-Deoxyadenosine + Protein N6-(lipoyl)lysine in the cytosol. protein N6-(octanoyl)lysine:sulfur sulfurtransferase (EC 2.8.1.8), no gene assigned.